A KEGG organism pathway
Organism: Actinidia eriantha (wild kiwifruit) (Eukaryotes > Plants > Eudicots > Actinidiaceae)
Projected from a reference pathway through KEGG orthologs, so not all of it need apply to this organism.

Genes:
130750633: cyclin-dependent kinase D-3-like isoform X1 [K02202; EC 2.7.11.22, 2.7.11.23]
130766972: DNA polymerase epsilon catalytic subunit A-like [K02324; EC 2.7.7.7]
DPB2 (130792490): DNA polymerase epsilon subunit B [K02325; EC 2.7.7.7]
NF-YB11 (130770059): DNA polymerase II subunit B4 isoform X1 [K02326; EC 2.7.7.7]
130781590: DNA polymerase delta catalytic subunit-like [K02327; EC 2.7.7.7]
POLD2 (130790602): DNA polymerase delta small subunit isoform X1 [K02328]
130754304: DNA polymerase I A, chloroplastic/mitochondrial-like [K02335; EC 2.7.7.7]
130790105: LOW QUALITY PROTEIN: DNA polymerase I A, chloroplastic/mitochondrial-like [K02335; EC 2.7.7.7]
130786081: DNA-directed RNA polymerase II subunit RPB1-like [K03006; EC 2.7.7.6]
130787834: DNA-directed RNA polymerase II subunit RPB1 isoform X1 [K03006; EC 2.7.7.6]
130770134: DNA-directed RNA polymerases I, II, and III subunit RPABC5 [K03007]
130795427: DNA-directed RNA polymerases I, II, and III subunit RPABC5 [K03007]
130783056: DNA-directed RNA polymerases II, IV and V subunit 11 [K03008]
130795563: DNA-directed RNA polymerases II, IV and V subunit 11 [K03008]
130755141: DNA-directed RNA polymerases II, IV and V subunit 12 isoform X1 [K03009]
130762003: DNA-directed RNA polymerases II, IV and V subunit 12 [K03009]
130783558: DNA-directed RNA polymerase II subunit RPB2-like [K03010; EC 2.7.7.6]
130788989: DNA-directed RNA polymerase II subunit RPB2-like isoform X1 [K03010; EC 2.7.7.6]
130795449: LOW QUALITY PROTEIN: DNA-directed RNA polymerase II subunit RPB2-like [K03010; EC 2.7.7.6]
130781759: DNA-directed RNA polymerases II, IV and V subunit 3-like [K03011]
130786820: LOW QUALITY PROTEIN: DNA-directed RNA polymerases II, IV and V subunit 3-like [K03011]
NRPB4 (130776714): DNA-directed RNA polymerase II subunit 4 [K03012]
130794956: DNA-directed RNA polymerases IV and V subunit 4-like isoform X1 [K03012]
130756662: DNA-directed RNA polymerase V subunit 5A-like [K03013]
130771517: DNA-directed RNA polymerases II and IV subunit 5A-like [K03013]
130789227: DNA-directed RNA polymerase V subunit 5A-like [K03013]
NRPB5 (130790305): DNA-directed RNA polymerases II and IV subunit 5A [K03013]
130792739: DNA-directed RNA polymerase V subunit 5A-like [K03013]
130772944: DNA-directed RNA polymerases II and V subunit 6B-like [K03014]
130791601: DNA-directed RNA polymerases II and V subunit 6B-like [K03014]
130761202: DNA-directed RNA polymerase II subunit RPB7 [K03015]
130791238: DNA-directed RNA polymerase II subunit RPB7-like [K03015]
130765336: DNA-directed RNA polymerases II and V subunit 8A-like [K03016]
130794781: DNA-directed RNA polymerases II and V subunit 8A-like isoform X1 [K03016]
130794784: DNA-directed RNA polymerases II and V subunit 8A-like [K03016]
130796449: DNA-directed RNA polymerases II, IV and V subunit 8B-like [K03016]
NRPB9A (130771310): DNA-directed RNA polymerases II, IV and V subunit 9A [K03017]
130791778: general transcription and DNA repair factor IIH subunit TFB1-1-like [K03141]
GTF2H2 (130766795): general transcription factor IIH subunit 2 [K03142]
130788383: general transcription and DNA repair factor IIH subunit TFB4 [K03143]
130752405: general transcription and DNA repair factor IIH subunit TFB2-like isoform X1 [K03144]
130759360: general transcription and DNA repair factor IIH subunit TFB2-like [K03144]
130751763: uncharacterized protein LOC130751763 [K03504]
130760563: uncharacterized protein LOC130760563 [K03505]
130789860: LOW QUALITY PROTEIN: uncharacterized protein LOC130789860 [K03505]
130756745: RING-box protein 1a-like [K03868; EC 2.3.2.32]
130761930: RING-box protein 1a-like [K03868; EC 2.3.2.32]
130782600: RING-box protein 1a [K03868; EC 2.3.2.32]
130784420: uncharacterized protein LOC130784420 isoform X1 [K03868; EC 2.3.2.32]
130796308: RING-box protein 1a-like [K03868; EC 2.3.2.32]
130762016: proliferating cell nuclear antigen-like [K04802]
130763391: proliferating cell nuclear antigen-like [K04802]
130782123: uncharacterized protein LOC130782123 [K04802]
130782124: uncharacterized protein LOC130782124 [K04802]
130782940: uncharacterized protein LOC130782940 [K04802]
130783241: uncharacterized protein LOC130783241 [K04802]
130792322: proliferating cell nuclear antigen [K04802]
130794713: proliferating cell nuclear antigen-like [K04802]
130794880: uncharacterized protein LOC130794880 [K04802]
CYCH;1 (130793507): cyclin-H1-1 [K06634]
130757579: replication protein A 70 kDa DNA-binding subunit A-like [K07466]
130766232: LOW QUALITY PROTEIN: replication protein A 70 kDa DNA-binding subunit A-like [K07466]
130766773: replication protein A 70 kDa DNA-binding subunit B-like [K07466]
RPA1A (130789989): replication protein A 70 kDa DNA-binding subunit A [K07466]
130796078: replication protein A 70 kDa DNA-binding subunit B-like [K07466]
130794644: protein DAMAGED DNA-BINDING 2-like isoform X1 [K10140]
130786154: WD repeat-containing protein ATCSA-1-like [K10570]
130787738: WD repeat-containing protein ATCSA-1-like [K10570]
130755569: cullin-4-like [K10609]
130760519: cullin-4-like isoform X1 [K10609]
130779574: cullin-4-like [K10609]
130755767: DNA damage-binding protein 1-like [K10610]
130779505: DNA damage-binding protein 1 [K10610]
130752758: replication protein A 32 kDa subunit A-like [K10739]
130766763: replication protein A 32 kDa subunit A-like [K10739]
130780974: replication protein A 32 kDa subunit B-like isoform X1 [K10739]
130785089: replication protein A 32 kDa subunit A-like isoform X1 [K10739]
130774686: replication protein A 14 kDa subunit B-like [K10740]
130788909: replication protein A 14 kDa subunit B-like [K10740]
130795247: replication protein A 14 kDa subunit B isoform X1 [K10740]
130770396: DNA ligase 1-like [K10747; EC 6.5.1.1, 6.5.1.6, 6.5.1.7]
130750175: replication factor C subunit 1-like isoform X1 [K10754]
130767737: replication factor C subunit 1-like [K10754]
EMB1968 (130758243): replication factor C subunit 2 [K10755]
130793244: replication factor C subunit 2 [K10755]
130768326: uncharacterized protein LOC130768326 [K10756]
130777482: uncharacterized protein LOC130777482 isoform X1 [K10756]
130782494: uncharacterized protein LOC130782494 [K10756]
RFC3 (130787830): replication factor C subunit 5 [K10756]
EMB2775 (130789416): replication factor C subunit 3 [K10756]
130794497: uncharacterized protein LOC130794497 [K10756]
RAD4 (130781200): DNA repair protein RAD4 isoform X1 [K10838]
130750390: ubiquitin receptor RAD23b-like [K10839]
130752655: ubiquitin receptor RAD23d-like isoform X1 [K10839]
130766715: ubiquitin receptor RAD23b-like [K10839]
130769142: ubiquitin receptor RAD23d-like isoform X1 [K10839]
130772468: ubiquitin receptor RAD23c-like isoform X1 [K10839]
130774084: LOW QUALITY PROTEIN: ubiquitin receptor RAD23c-like [K10839]
130791584: ubiquitin receptor RAD23c-like isoform X1 [K10839]
CHR8 (130767675): protein CHROMATIN REMODELING 8 [K10841]
130780623: uncharacterized protein LOC130780623 [K10842]
130795995: uncharacterized protein LOC130795995 isoform X1 [K10842]
130793546: general transcription and DNA repair factor IIH helicase subunit XPB1 isoform X1 [K10843; EC 5.6.2.4]
130770469: LOW QUALITY PROTEIN: general transcription and DNA repair factor IIH helicase subunit XPD-like [K10844; EC 5.6.2.3]
130791156: general transcription and DNA repair factor IIH helicase subunit XPD-like [K10844; EC 5.6.2.3]
130765493: general transcription and DNA repair factor IIH subunit TFB5 [K10845]
130795307: general transcription and DNA repair factor IIH subunit TFB5-like [K10845]
UVH3 (130769212): DNA repair protein UVH3 isoform X1 [K10846]
UVH1 (130793619): DNA repair endonuclease UVH1 isoform X1 [K10848; EC 3.1.-.-]
ERCC1 (130781722): DNA excision repair protein ERCC-1 [K10849]
130752904: UV-stimulated scaffold protein A homolog [K23720]
130782820: UV-stimulated scaffold protein A homolog [K23720]

Name of this pathway: Nucleotide excision repair - Actinidia eriantha (wild kiwifruit)
KEGG pathway aew03420
Class: Genetic Information Processing > Replication and repair

Nucleotide excision repair (NER) is a mechanism to recognize and repair bulky DNA damage caused by compounds, environmental carcinogens, and exposure to UV-light. In humans hereditary defects in the NER pathway are linked to at least three diseases: xeroderma pigmentosum (XP), Cockayne syndrome (CS), and trichothiodystrophy (TTD). The repair of damaged DNA involves at least 30 polypeptides within two different sub-pathways of NER known as transcription-coupled repair (TCR-NER) and global genome repair (GGR-NER). TCR refers to the expedited repair of lesions located in the actively transcribed strand of genes by RNA polymerase II (RNAP II). In GGR-NER the first step of damage recognition involves XPC-hHR23B complex together with XPE complex (in prokaryotes, uvrAB complex). The following steps of GGR-NER and TCR-NER are similar.
